Gut microbiome atlas model msp_0511: One carbon pool by folate
Organism: unclassified Muribaculaceae (metagenomic species pangenome msp_0511)
14 reactions.
The model file names no subsystems; reactions are grouped by the subsystem or pathway that their identifiers have in BiGG, VMH, KEGG or MetaCyc, so a group may be only a fragment of its pathway.

1. 5,6,7,8-Tetrahydrofolate:NAD+ oxidoreductase (rxn00684), EC 1.5.1.3
   NADH + H+ + Dihydrofolate → NAD + Tetrahydrofolate  (cytosol)

2. Formate:tetrahydrofolate ligase (ADP-forming) (rxn00690), EC 3.5.4.9, 6.3.4.3
   ATP + Formate + Tetrahydrofolate → ADP + Phosphate + 10-Formyltetrahydrofolate  (cytosol)

3. 5,10-Methenyltetrahydrofolate 5-hydrolase(decyclizing) (rxn01211), EC 3.5.4.9, 6.3.4.3
   H2O + 5-10-Methenyltetrahydrofolate ⇌ H+ + 10-Formyltetrahydrofolate  (cytosol)

4. 10-Formyltetrahydrofolate:L-methionyl-tRNA N-formyltransferase (rxn06538), EC 2.1.2.9
   10-Formyltetrahydrofolate + L-Methionyl-tRNA → H+ + Tetrahydrofolate + N-Formylmethionyl-tRNA  (cytosol)

5. dihydrofolate reductase (rxn12649), EC 1.5.1.3
   2 NADP + Tetrahydrofolate → 2 NADPH + 2 H+ + Folate  (cytosol)

6. 5,6,7,8-Tetrahydrofolate:NAD+ oxidoreductase (rxn14120), EC 1.5.1.3
   2 NAD + Tetrahydrofolate ⇌ 2 NADH + 2 H+ + Folate  (cytosol)

7. 5,6,7,8-Tetrahydrofolate:NADP+ oxidoreductase (rxn00686), EC 1.5.1.3
   NADPH + H+ + Dihydrofolate → NADP + Tetrahydrofolate  (cytosol)

8. 5,10-methylenetetrahydrofolate:NADP+ oxidoreductase (rxn00907), EC 1.5.1.5
   NADP + 5-10-Methylenetetrahydrofolate ⇌ NADPH + 5-10-Methenyltetrahydrofolate  (cytosol)

9. S-Aminomethyldihydrolipoylprotein:(6S)-tetrahydrofolate (rxn01652), EC 2.1.2.10
   H2O + 5-10-Methenyltetrahydrofolate ⇌ H+ + 5-Formyltetrahydrofolate  (cytosol)

10. 5-Formyltetrahydrofolate cyclo-ligase (ADP-forming) (rxn01653), EC 6.3.3.2
   ATP + 5-Formyltetrahydrofolate → ADP + Phosphate + 5-10-Methenyltetrahydrofolate  (cytosol)

11. rxn03005, EC 2.1.2.2
   H2O + 5-10-Methenyltetrahydrofolate + GAR → 2 H+ + Tetrahydrofolate + N-Formyl-GAR  (cytosol)

12. Dihydrofolate:NAD+ oxidoreductase (rxn01601), EC 1.5.1.3
   NAD + Dihydrofolate → NADH + H+ + Folate  (cytosol)

13. Dihydrofolate:NADP+ oxidoreductase (rxn01602), EC 1.5.1.3
   NADP + Dihydrofolate → NADPH + H+ + Folate  (cytosol)

14. 5-methyltetrahydrofolate:NAD+ oxidoreductase (rxn04954), EC 1.5.1.20
   NADH + H+ + 5-10-Methylenetetrahydrofolate → NAD + 5-Methyltetrahydrofolate  (cytosol)